Organism: Paenibacillus anaericanus. Proteins placed by automatic annotation (unreviewed entries).

Member: tRNA (guanine(46)-N(7))-methyltransferase (EC 2.1.1.33). Genes: trmB (EJP82_12895, A0A3S1BPE8)
  guanosine(46) in tRNA + S-adenosyl-L-methionine = N(7)-methylguanosine(46) in tRNA + S-adenosyl-L-homocysteine [RHEA:42708]

Pathway: N(7)-methylguanine-tRNA biosynthesis (trna modification) in Paenibacillus anaericanus.
